One subsystem of EMBL GEMs Caloramator proteoclasticus DSM 10124, a genome-scale metabolic model of Caloramator proteoclasticus DSM 10124: 4 reactions and 3 genes.
The model file names no subsystems; reactions are grouped by the subsystem or pathway that their identifiers have in BiGG, VMH, KEGG or MetaCyc, so a group may be only a fragment of its pathway.

1. Isoleucine transaminase, EC 2.6.1.42
   2-Oxoglutarate + L-Isoleucine <-> (S)-3-Methyl-2-oxopentanoate + L-Glutamate  (cytosol)
   Genes: WP_027307782.1 or WP_027308659.1

2. Leucine transaminase, EC 2.6.1.67
   2-Oxoglutarate + L-Leucine <-> 4-Methyl-2-oxopentanoate + L-Glutamate  (cytosol)
   Genes: WP_027307782.1 or WP_027308659.1

3. Valine transaminase, EC 2.6.1.6
   2-Oxoglutarate + L-Valine <-> 3-Methyl-2-oxobutanoate + L-Glutamate  (cytosol)
   Genes: WP_027307782.1 or WP_027308659.1

4. L-threonine deaminase, EC 4.3.1.19
   L-Threonine -> 2-Oxobutanoate + Ammonium  (cytosol)
   Genes: WP_035166206.1

Genes: WP_027307782.1, WP_027308659.1, WP_035166206.1

Subsystem: Valine, leucine, and isoleucine metabolism